L-valine biosynthesis in Salegentibacter salegens

Class: Amino-acid biosynthesis. Proteins placed by automatic annotation (unreviewed entries).

Sub-pathway: L-valine from pyruvate
Step 1 of 4: acetolactate synthase (EC 2.2.1.6). Genes: SAMN05878281_3574 (A0A1M7NZ74), SAMN05878281_3573 (A0A1M7P0R1)
  2 pyruvate + H(+) = (2S)-2-acetolactate + CO2 [RHEA:25249]
Step 2 of 4: ketol-acid reductoisomerase (NADP(+)) (EC 1.1.1.86); ketol-acid reductoisomerase [NAD(P)(+)] (EC 1.1.1.383). Genes: ilvC (SAMN05878281_3575, A0A1M7P0B9)
  (2R)-2,3-dihydroxy-3-methylbutanoate + NADP(+) = (2S)-2-acetolactate + NADPH + H(+) [RHEA:22068]
  (2R,3R)-2,3-dihydroxy-3-methylpentanoate + NADP(+) = (S)-2-ethyl-2-hydroxy-3-oxobutanoate + NADPH + H(+) [RHEA:13493]
Step 3 of 4: dihydroxy-acid dehydratase (EC 4.2.1.9). Genes: ilvD (SAMN05878281_0181, A0A1M7HM35), ilvD (SAMN05878281_3572, A0A1M7NZC4)
  (2R)-2,3-dihydroxy-3-methylbutanoate = 3-methyl-2-oxobutanoate + H2O [RHEA:24809]
  (2R,3R)-2,3-dihydroxy-3-methylpentanoate = (S)-3-methyl-2-oxopentanoate + H2O [RHEA:27694]
